CDP-diacylglycerol biosynthesis in Pandoraea terrigena

Class: Phospholipid metabolism. Proteins placed by automatic annotation (unreviewed entries).

Sub-pathway: CDP-diacylglycerol from sn-glycerol 3-phosphate
Step 3 of 3: phosphatidate cytidylyltransferase (EC 2.7.7.41). Genes: PTE31013_03357 (A0A5E4WPE3)
  a 1,2-diacyl-sn-glycero-3-phosphate + CTP + H(+) = a CDP-1,2-diacyl-sn-glycerol + diphosphate [RHEA:16229]
